Proline degradation in Candidatus Methanomassiliicoccus intestinalis Issoire-Mx1

Genome GCF_000404225.1 (Thermoplasmatota); 1 of 2 orthologous groups present.

- AdhE, Succinate-semialdehyde dehydrogenase (COG1012; EC 1.2.1.16): H729_RS02770 (WP_020448479.1, 816 aa), H729_RS08120 (WP_048134084.1, 525 aa)
  (1) succinate semialdehyde + NADP(+) + H2O = succinate + NADPH + 2 H(+). (2) succinate semialdehyde + NAD(+) + H2O = succinate + NADH + 2 H(+)
Not found in this genome: PutA (COG0506)
